A KEGG organism pathway
Organism: Faecalibacter bovis (Prokaryotes > Bacteria > Bacteroidota > Faecalibacter)
Projected from a reference pathway through KEGG orthologs, so not all of it need apply to this organism.

## Reaction sequence 1
Step 1: D-Glucose 1-phosphate => dTDP-glucose. dTTP + D-Glucose 1-phosphate <=> Diphosphate + dTDP-glucose (R02328, EC 2.7.7.24). Catalysed by glucose-1-phosphate thymidylyltransferase: J9309_04575, rfbA (J9309_06920).
Step 2: dTDP-glucose => dTDP-4-oxo-6-deoxy-D-glucose. dTDP-glucose <=> dTDP-4-oxo-6-deoxy-D-glucose + H2O (R06513, EC 4.2.1.46). Catalysed by dTDP-glucose 4,6-dehydratase: rfbB (J9309_06915).
Step 3: dTDP-4-oxo-6-deoxy-D-glucose <=> dTDP-4-dehydro-beta-L-rhamnose (R06514, EC 5.1.3.13). Catalysed by dTDP-4-dehydrorhamnose 3,5-epimerase: rfbC (J9309_04465).
Step 4: dTDP-4-dehydro-beta-L-rhamnose => dTDP-L-rhamnose. dTDP-L-rhamnose + NADP+ <=> dTDP-4-dehydro-beta-L-rhamnose + NADPH + H+ (R02777, EC 1.1.1.133). Catalysed by dTDP-4-dehydrorhamnose reductase: rfbD (J9309_04460).

## Reaction sequence 2 (genes listed for only part of it)
Step 1: UDP-N-acetyl-alpha-D-glucosamine => UDP-N-acetyl-2-amino-2-deoxy-D-glucuronate. UDP-N-acetyl-alpha-D-glucosamine + 2 NAD+ + H2O <=> UDP-N-acetyl-2-amino-2-deoxy-D-glucuronate + 2 NADH + 2 H+ (R00421, EC 1.1.1.136). Catalysed by UDP-N-acetyl-D-glucosamine/UDP-N-acetyl-D-galactosamine dehydrogenase: J9309_04745.
Step 2: UDP-N-acetyl-2-amino-2-deoxy-D-glucuronate => UDP-2-acetamido-2-deoxy-alpha-D-ribo-hex-3-uluronate. UDP-N-acetyl-2-amino-2-deoxy-D-glucuronate + NAD+ <=> UDP-2-acetamido-2-deoxy-alpha-D-ribo-hex-3-uluronate + NADH + H+ (R10140, EC 1.1.1.335). Catalysed by UDP-N-acetyl-2-amino-2-deoxyglucuronate dehydrogenase: J9309_04135.
Step 3: UDP-2-acetamido-2-deoxy-alpha-D-ribo-hex-3-uluronate => UDP-2-acetamido-3-amino-2,3-dideoxy-alpha-D-glucuronate. UDP-2-acetamido-2-deoxy-alpha-D-ribo-hex-3-uluronate + L-Glutamate <=> UDP-2-acetamido-3-amino-2,3-dideoxy-alpha-D-glucuronate + 2-Oxoglutarate (R10141, EC 2.6.1.98). Catalysed by UDP-2-acetamido-2-deoxy-ribo-hexuluronate aminotransferase: J9309_01970.
Step 4: UDP-2-acetamido-3-amino-2,3-dideoxy-alpha-D-glucuronate => UDP-2,3-diacetamido-2,3-dideoxy-alpha-D-glucuronate. Reaction R10100. No gene is listed for this step.
Step 5: UDP-2,3-diacetamido-2,3-dideoxy-alpha-D-glucuronate => UDP-2,3-diacetamido-2,3-dideoxy-alpha-D-mannuronate. Reaction R09600. No gene is listed for this step.

## Further reactions
- UDP-glucose => UDP-glucuronate. UDP-glucose + H2O + 2 NAD+ <=> UDP-glucuronate + 2 NADH + 2 H+ (R00286, EC 1.1.1.22). Catalysed by UDPglucose 6-dehydrogenase: J9309_04740.
- UDP-N-acetyl-D-galactosamine => UDP-N-acetyl-D-galactosaminuronic acid. UDP-N-acetyl-D-galactosamine + 2 NAD+ + H2O <=> UDP-N-acetyl-D-galactosaminuronic acid + 2 NADH + 2 H+ (R06894, EC 1.1.1.-). Catalysed by UDP-N-acetyl-D-glucosamine/UDP-N-acetyl-D-galactosamine dehydrogenase: J9309_04745.
- UDP-N-acetyl-alpha-D-glucosamine <=> UDP-N-acetyl-D-mannosamine (R00420, EC 5.1.3.14). Catalysed by UDP-N-acetylglucosamine 2-epimerase (non-hydrolysing): wecB (J9309_05035).
- D-Mannose 1-phosphate <=> GDP-mannose. GTP + D-Mannose 1-phosphate <=> Diphosphate + GDP-mannose (R00885, EC 2.7.7.13). Catalysed by mannose-1-phosphate guanylyltransferase: J9309_04760, J9309_06490.

## Other genes on the map
- galE (J9309_01965): UDP-glucose 4-epimerase GalE [K01784; EC 5.1.3.2]
- J9309_04750: GDP-mannose 4,6-dehydratase [K08679; EC 5.1.3.6]
- J9309_05245: phosphomannose isomerase type II C-terminal cupin domain [K01809; EC 5.3.1.8]
- glmM (J9309_07180): phosphoglucosamine mutase [K01840; EC 5.4.2.8]

## Compounds on the reference map, across all species
UDP-glucose; UDP-N-acetyl-alpha-D-glucosamine; UDP-alpha-D-galactose; D-Fructose 6-phosphate; GDP-mannose; D-Glucose 1-phosphate; CMP-N-acetylneuraminate; UDP-glucuronate; UDP-N-acetyl-D-galactosamine; N-Acetylneuraminate; D-Mannose 6-phosphate; GDP-L-fucose; CDP-glucose; UDP-D-galacturonate; D-Mannose 1-phosphate; N-Acetyl-D-mannosamine; dTDP-4-dehydro-beta-L-rhamnose; dTDP-glucose; UDP-N-acetyl-D-mannosamine; CDP-4-dehydro-6-deoxy-D-glucose; GDP-4-dehydro-6-deoxy-D-mannose; CDP-abequose; UDP-L-iduronate; GDP-6-deoxy-D-talose; GDP-6-deoxy-D-mannose; dTDP-6-deoxy-beta-L-talose; dTDP-L-rhamnose; CDP-3,6-dideoxy-D-glucose; CDP-3,6-dideoxy-D-mannose; UDP-alpha-D-galactofuranose; dTDP-4-amino-4,6-dideoxy-D-glucose; CDP-4-dehydro-3,6-dideoxy-D-glucose; dTDP-4-amino-4,6-dideoxy-D-galactose; N-Acetyl-alpha-D-glucosamine 1-phosphate; UDP-N-acetyl-2-amino-2-deoxy-D-glucuronate; UDP-2-acetamido-4-dehydro-2,6-dideoxyglucose; UDP-2-acetamido-4-amino-2,4,6-trideoxy-alpha-D-glucose; dTDP-4-acetamido-4,6-dideoxy-D-glucose; UDP-N-acetyl-D-mannosaminouronate; dTDP-D-fucose; dTDP-4-oxo-6-deoxy-D-glucose; dTDP-3-oxo-6-deoxy-D-glucose; dTDP-3-amino-3,6-dideoxy-D-glucose; UDP-N-acetyl-D-galactosaminuronic acid; CDP-4-dehydro-3,6-dideoxy-D-glucose epimer; CDP-ascarylose; UDP-2,3-diacetamido-2,3-dideoxy-alpha-D-glucuronate; UDP-2,3-diacetamido-2,3-dideoxy-alpha-D-mannuronate; UDP-2-acetamido-2,6-dideoxy-beta-L-arabino-hexos-4-ulose; dTDP-3-amino-3,6-dideoxy-alpha-D-galactopyranose; dTDP-3-dehydro-6-deoxy-alpha-D-galactopyranose; UDP-4-amino-4,6-dideoxy-N-acetyl-beta-L-altrosamine; UDP-2,4-bis(acetamido)-2,4,6-trideoxy-beta-L-altropyranose; 2,4-Bis(acetamido)-2,4,6-trideoxy-beta-L-altropyranose; Pseudaminic acid; CMP-pseudaminic acid; dTDP-3-acetamido-3,6-dideoxy-alpha-D-galactopyranose; UDP-2-acetamido-3-amino-2,3-dideoxy-alpha-D-glucuronate; UDP-2-acetamido-2-deoxy-alpha-D-ribo-hex-3-uluronate; dTDP-4-acetamido-4,6-dideoxy-alpha-D-galactose; GDP-4-dehydro-3,6-dideoxy-alpha-D-mannose; GDP-beta-L-colitose; GDP-4-amino-4,6-dideoxy-alpha-D-mannose; GDP-4-acetamido-4,6-dideoxy-alpha-D-mannose; dTDP-alpha-D-fucofuranose; UDP-2-acetamido-2,6-dideoxy-beta-L-talose; UDP-2-acetamido-2,6-dideoxy-beta-L-lyxo-4-hexulose; UDP-N-acetyl-beta-L-fucosamine; UDP-2-acetamido-2-deoxy-alpha-D-galacturonamide; UDP-2,3-dideoxy-2-acetamido-3-acetamidino-alpha-D-mannuronic acid; UDP-2-acetamido-4-(D-alanylamino)-2,4,6-trideoxy-alpha-D-glucopyranose; UDP-2-acetamido-4-(D-alanylamino)-2,4,6-trideoxy-alpha-D-mannopyranose; 2-Acetamido-4-(D-alanylamino)-2,4,6-trideoxy-D-mannopyranose; 5-N-Acetyl-7-N-(D-alanyl)-legionaminic acid; CMP-5-N-acetyl-7-N-(D-alanyl)-legionaminic acid; UDP-2,4-diacetamido-2,4,6-trideoxy-beta-L-idose; UDP-2,4-diacetamido-2,4,6-trideoxy-beta-L-gulose; 2,4-Diacetamido-2,4,6-trideoxy-beta-L-gulose; 5,7-Diacetamido-3,5,7,9-tetradeoxy-L-glycero-D-galacto-non-2-ulosonic acid; CMP-5,7-diacetamido-3,5,7,9-tetradeoxy-L-glycero-D-galacto-non-2-ulosonic acid; dTDP-3-acetamido-3,6-dideoxy-alpha-D-glucose; UDP-2-acetamido-2,6-dideoxy-beta-L-mannose; UDP-2-acetamido-2,6-dideoxy-beta-L-glucose; UDP-2-acetamido-2,6-dideoxy-alpha-D-galactose; UDP-2-acetamido-2,6-dideoxy-alpha-D-glucose; UDP-2,6-dideoxy-2-acetamidino-beta-L-galactose; UDP-4-amino-4,6-dideoxy-N-acetyl-beta-L-idosamine; GDP-N-formyl-alpha-D-perosamine; UDP-2-acetamido-4-amino-2,4,6-trideoxy-D-galactose; UDP-2-acetamido-2-deoxy-L-altruronic acid

The pathway described above: O-Antigen nucleotide sugar biosynthesis - Faecalibacter bovis
KEGG pathway fbo00541
Class: Metabolism > Glycan biosynthesis and metabolism

The O-antigen is a repetitive glycan polymer with a repeat unit of two to six sugar residues, and comprises the outermost and immunogenic domain of the lipopolysaccharide (map00540). Most of the sugar residues are derived from nucleotide sugars and the genes for their biosynthesis seem to be well conserved among Gram-negative bacterial species. They include UDP-sugars synthesized from Glc-1P via UDP-Glc or from GlcNAc-1P via UDP-GlcNAc, GDP-sugars synthesized from Fru-6P via GDP-Man, and dTDP-sugars and CDP-sugars synthesized from Glc-1P via dTDP-Glc and CDP-Glc, respectively. CMP-sugars are also synthesized from UDP-GlcNAc. The O-antigen nucleotide sugar biosynthesis genes often form gene clusters with glycosyltransferase genes and other processing genes such as for translocation and polymerization.

## Modules complete in this genome
- CMP-KDO biosynthesis, ribulose-5P => CMP-KDO (M00063)
- dTDP-L-Rha biosynthesis, Glc-1P => dTDP-L-Rha (M00793)

## Related pathways
- Amino sugar and nucleotide sugar metabolism
